Alpha-ribazole biosynthesis in Thalassobaculum litoreum DSM 18839

Class: Nucleoside biosynthesis. Proteins placed by automatic annotation (unreviewed entries).

Sub-pathway: alpha-ribazole from 5,6-dimethylbenzimidazole
Step 1 of 2: nicotinate-nucleotide--dimethylbenzimidazole phosphoribosyltransferase (EC 2.4.2.21). Genes: cobT (SAMN05660686_03958, A0A8G2BMV8)
  5,6-dimethylbenzimidazole + nicotinate beta-D-ribonucleotide = alpha-ribazole 5'-phosphate + nicotinate + H(+) [RHEA:11196]
